Organism: Brassica napus
Source: MapMan bin assignment (PLAZA 5.0)

Genes assigned to this bin (11):
A03p20960 A04p05770 A04p28710 A04p29050 A05p08050 C03p24620 C03p24680 C03p24690 C04p09910 C04p38550 C04p66290

MapMan bin: Lipid metabolism > sphingolipid biosynthesis > glycosylinositol phosphorylceramide (GIPC) biosynthesis > inositol phosphorylceramide synthase (IPCS)
Identifier: 5.4.14.1
Parent bin: Lipid metabolism > sphingolipid biosynthesis > glycosylinositol phosphorylceramide (GIPC) biosynthesis
